One subsystem of EMBL GEMs Gracilimonas tropica DSM 19535, a genome-scale metabolic model of Gracilimonas tropica DSM 19535: 4 reactions and 3 genes.
The model file names no subsystems; reactions are grouped by the subsystem or pathway that their identifiers have in BiGG, VMH, KEGG or MetaCyc, so a group may be only a fragment of its pathway.

reaction | equation | compartment | EC | gene rule | PMID
Dihydrodipicolinate reductase (NADH) reversible | 2,3-Dihydrodipicolinate + H+ + NADH ⇌ NAD+ + 2,3,4,5-Tetrahydrodipicolinate | cytosol | 1.3.1.26 | WP_020401931.1 | -
L-2,3,4,5-tetrahydrodipicolinate N2-acetyltransferase | Acetyl-CoA + H2O + 2,3,4,5-Tetrahydrodipicolinate → CoA + N-Acetyl-L-2-amino-6-oxopimelate | cytosol | 2.3.1.89 | WP_020402446.1 | -
E N-acetyl-L,L-diaminopimelate aminotransferase | L-Glutamate + N-Acetyl-L-2-amino-6-oxopimelate ⇌ 2-Oxoglutarate + N6-Acetyl-LL-2,6-diaminoheptanedioate | cytosol | 2.6.1.- | WP_020401870.1 | -
N-acetyl-L,L-diaminopimelate deacetylase | H2O + N6-Acetyl-LL-2,6-diaminoheptanedioate ⇌ LL-2,6-Diaminoheptanedioate + Acetate | cytosol | 3.5.1.47 | - | -

Subsystem: Lysine biosynthesis